EMBL GEMs Novosphingobium malaysiense MUSC 273: Lipids
Organism: Novosphingobium malaysiense MUSC 273
6 reactions and 6 genes.
The model file names no subsystems; reactions are grouped by the subsystem or pathway that their identifiers have in BiGG, VMH, KEGG or MetaCyc, so a group may be only a fragment of its pathway.

- Acetyl-CoA + Decanoyl CoA ⇌ 3-Oxododecanoyl-CoA + CoA in the cytosol. Acetyl CoA C acyltransferase  decanoyl CoA (EC 2.3.1.16), encoded by WP_039279221.1.
- Acetyl-CoA + Dodecanoyl CoA n C120CoA ⇌ 3-Oxotetradecanoyl-CoA + CoA in the cytosol. Acetyl CoA C acyltransferase  dodecanoyl CoA, encoded by WP_039279221.1.
- O2 + 2 2-Methylbutanoyl-CoA → 2 H2O + 2 Trans-2-Methylbut-2-enoyl-CoA in the cytosol. Acyl CoA dehydrogenase  2 methylbutnoyl CoA (EC 1.3.99.2), encoded by WP_039289806.1 or WP_052223582.1.
- NAD+ + Decanoyl CoA ⇌ Trans-Dec-2-enoyl-CoA + H+ + NADH in the cytosol. Acyl CoA dehydrogenase  decanoyl CoA (EC 1.1.1, 1.3.99.3), encoded by WP_039278777.1 or WP_039284750.1.
- NAD+ + Dodecanoyl CoA n C120CoA ⇌ H+ + NADH + Trans Dodec 2 enoyl CoA in the cytosol. Acyl CoA dehydrogenase  dodecanoyl CoA, encoded by WP_039278777.1 or WP_039284750.1.
- NAD+ + 3-Hydroxy-2-methylpropanoate → H+ + NADH + S Methylmalonate semialdehyde in the cytosol. 3 hydroxyacyl CoA dehydrogenase, encoded by WP_039279219.1.